L-lysine biosynthesis via DAP pathway in Brucella microti CCM 4915

Class: Amino-acid biosynthesis. Proteins placed by automatic annotation (unreviewed entries).

Sub-pathway: (S)-tetrahydrodipicolinate from L-aspartate
Step 1 of 4: aspartate kinase (EC 2.7.2.4). Genes: BMI_I1891 (C7LE98)
  L-aspartate + ATP = 4-phospho-L-aspartate + ADP [RHEA:23776]
Step 2 of 4: aspartate-semialdehyde dehydrogenase (EC 1.2.1.11). Genes: asd (BMI_II881, C7LJ09)
  L-aspartate 4-semialdehyde + phosphate + NADP(+) = 4-phospho-L-aspartate + NADPH + H(+) [RHEA:24284]
Step 3 of 4: 4-hydroxy-tetrahydrodipicolinate synthase (EC 4.3.3.7). Genes: dapA (BMI_I645, C7LAV8)
  L-aspartate 4-semialdehyde + pyruvate = (2S,4S)-4-hydroxy-2,3,4,5-tetrahydrodipicolinate + H2O + H(+) [RHEA:34171]
Step 4 of 4: 4-hydroxy-tetrahydrodipicolinate reductase (EC 1.17.1.8). Genes: dapB (BMI_II1045, C7LJG9)
  (S)-2,3,4,5-tetrahydrodipicolinate + NAD(+) + H2O = (2S,4S)-4-hydroxy-2,3,4,5-tetrahydrodipicolinate + NADH + H(+) [RHEA:35323]
  (S)-2,3,4,5-tetrahydrodipicolinate + NADP(+) + H2O = (2S,4S)-4-hydroxy-2,3,4,5-tetrahydrodipicolinate + NADPH + H(+) [RHEA:35331]

Sub-pathway: LL-2,6-diaminopimelate from (S)-tetrahydrodipicolinate (succinylase route)
Step 1 of 3: 2,3,4,5-tetrahydropyridine-2,6-dicarboxylate N-succinyltransferase (EC 2.3.1.117). Genes: dapD (BMI_II1022, C7LJE6)
  (S)-2,3,4,5-tetrahydrodipicolinate + succinyl-CoA + H2O = (S)-2-succinylamino-6-oxoheptanedioate + CoA [RHEA:17325]
Step 3 of 3: succinyl-diaminopimelate desuccinylase (EC 3.5.1.18). Genes: dapE (BMI_II1025, C7LJE9)
  N-succinyl-(2S,6S)-2,6-diaminopimelate + H2O = (2S,6S)-2,6-diaminopimelate + succinate [RHEA:22608]

Sub-pathway: DL-2,6-diaminopimelate from LL-2,6-diaminopimelate
Step 1 of 1: diaminopimelate epimerase (EC 5.1.1.7). Genes: dapF (BMI_I1954, C7LEG1)
  (2S,6S)-2,6-diaminopimelate = meso-2,6-diaminopimelate [RHEA:15393]

Sub-pathway: L-lysine from DL-2,6-diaminopimelate
Step 1 of 1: diaminopimelate decarboxylase (EC 4.1.1.20). Genes: lysA (BMI_I2006, C7LEL2)
  meso-2,6-diaminopimelate + H(+) = L-lysine + CO2 [RHEA:15101]
